Organism: Clostridium botulinum A ATCC 3502, genome GCF_000063585.1 (Clostridia); 2 of 6 orthologous groups of one pathway present.

- PpsA, Phosphoenolpyruvate synthase/pyruvate phosphate dikinase (COG0574; EC 2.7.9.1;EC 2.7.9.2): CBO_RS12650 (WP_011986899.1, 825 aa), CBO_RS14420 (WP_012047993.1, 877 aa)
- FbpC, Fructose-1,6-bisphosphatase (COG3855; EC 3.1.3.11): CBO_RS02765 (WP_011948262.1, 668 aa)
Not found in this genome: PckA (COG1866), PckG (COG1274), Fbp (COG0158), SuhB (COG0483)

Pathway or system: Gluconeogenesis.
